Nitrate reduction (assimilation) in Flammeovirga aprica JL-4

Class: Nitrogen metabolism. Proteins placed by automatic annotation (unreviewed entries).

Member: nitrite reductase (cytochrome; ammonia-forming) (EC 1.7.2.2). Genes: nrfA (HHU12_08460, A0A7X9P1U4)
  6 Fe(III)-[cytochrome c] + NH4(+) + 2 H2O = 6 Fe(II)-[cytochrome c] + nitrite + 8 H(+) [RHEA:13089]
Other members. Genes: nirB (HHU12_15065, A0A7X9RVB1)
